Organism: Wenyingzhuangia fucanilytica CZ1127, genome GCF_001697185.1 (Bacteroidota); 1 of 37 orthologous groups of one pathway present.

- MltE, Lytic murein transglycosylase or regulatory protein (may contain LysM/invasin domain), includes type III secretion system proteins IagB/IpgF/YsaH (COG0741): AXE80_RS13070 (WP_068828921.1, 438 aa)
Not found in this genome: FlgN (COG3418), LcrH (COG6021), LcrQ (COG6030), SctA (COG6009), SctB (COG6010), SctD (COG6011), SctE (COG5613), SctF (COG6012), SctG (COG3126), SctI (COG6013), SctJ (COG4669), SctK (COG6014), SctL (COG1317), SctN (COG1157), SctO (COG6015), SctP (COG6016), SctQ (COG1886), SctR (COG4790), SctS (COG4794), SctT (COG4791), SctU (COG4792), SctV (COG4789), SctW (COG6017), SycN (COG6023), TyeA (COG6024), YlqH (COG2257), YopE (COG6025), YopH (COG5599), YopM (COG4886), YopP (COG6026), YopR (COG6028), YopT (COG6029), YscB (COG6020), YscE (COG6019), YscG (COG6018), YscX (COG6022)

Pathway or system: Type III secretion system.
